MapMan bin: RNA processing > organelle machinery > ribonuclease activities > endoribonuclease (RNase E)
Species: Triticum aestivum
Database: MapMan bin assignment (PLAZA 5.0)
Identifier: 16.11.1.3
Parent bin: RNA processing > organelle machinery > ribonuclease activities

Genes assigned to this bin (3):
- LOC123154389 (ribonuclease E/G-like protein, chloroplastic)
- LOC123160510 (ribonuclease E/G-like protein, chloroplastic)
- LOC123165327 (ribonuclease E/G-like protein, chloroplastic)
